Organism: Hymenobacter persicinus. Proteins placed by automatic annotation (unreviewed entries).

Member: UDP-N-acetylmuramate dehydrogenase (EC 1.3.1.98). Genes: murB (EWM57_06545, A0A4Q5LD72)
  UDP-N-acetyl-alpha-D-muramate + NADP(+) = UDP-N-acetyl-3-O-(1-carboxyvinyl)-alpha-D-glucosamine + NADPH + H(+) [RHEA:12248]
Member: glutamate racemase (EC 5.1.1.3). Genes: murI (EWM57_20365, A0A4Q5L699)
  L-glutamate = D-glutamate [RHEA:12813]
Member: UDP-N-acetylmuramoyl-L-alanine--D-glutamate ligase (EC 6.3.2.9). Genes: murD (EWM57_10630, A0A4Q5LB61)
  UDP-N-acetyl-alpha-D-muramoyl-L-alanine + D-glutamate + ATP = UDP-N-acetyl-alpha-D-muramoyl-L-alanyl-D-glutamate + ADP + phosphate + H(+) [RHEA:16429]
Member: UDP-N-acetylglucosamine 1-carboxyvinyltransferase (EC 2.5.1.7). Genes: murA (EWM57_18940, A0A4Q5L7I0)
  phosphoenolpyruvate + UDP-N-acetyl-alpha-D-glucosamine = UDP-N-acetyl-3-O-(1-carboxyvinyl)-alpha-D-glucosamine + phosphate [RHEA:18681]
Member: UDP-N-acetylmuramate--L-alanine ligase (EC 6.3.2.8). Genes: EWM57_10615 (A0A4Q5LCV7)
  UDP-N-acetyl-alpha-D-muramate + L-alanine + ATP = UDP-N-acetyl-alpha-D-muramoyl-L-alanine + ADP + phosphate + H(+) [RHEA:23372]
Member: UDP-N-acetylmuramoyl-L-alanyl-D-glutamate--2,6-diaminopimelate ligase (EC 6.3.2.13). Genes: murE (EWM57_10640, A0A4Q5LBB9)
  UDP-N-acetyl-alpha-D-muramoyl-L-alanyl-D-glutamate + meso-2,6-diaminopimelate + ATP = UDP-N-acetyl-alpha-D-muramoyl-L-alanyl-gamma-D-glutamyl-meso-2,6-diaminopimelate + ADP + phosphate + H(+) [RHEA:23676]
Member: peptidoglycan glycosyltransferase (EC 2.4.99.28). Genes: mtgA (EWM57_18295, A0A4Q5L7X2)
  [GlcNAc-(1->4)-Mur2Ac(oyl-L-Ala-gamma-D-Glu-L-Lys-D-Ala-D-Ala)](n)-di-trans,octa-cis-undecaprenyl diphosphate + beta-D-GlcNAc-(1->4)-Mur2Ac(oyl-L-Ala-gamma-D-Glu-L-Lys-D-Ala-D-Ala)-di-trans,octa-cis-undecaprenyl diphosphate = [GlcNAc-(1->4)-Mur2Ac(oyl-L-Ala-gamma-D-Glu-L-Lys-D-Ala-D-Ala)](n+1)-di-trans,octa-cis-undecaprenyl diphosphate + di-trans,octa-cis-undecaprenyl diphosphate + H(+) [RHEA:23708]
Member: UDP-N-acetylmuramoyl-tripeptide--D-alanyl-D-alanine ligase (EC 6.3.2.10). Genes: murF (EWM57_08700, A0A4Q5LC31)
  D-alanyl-D-alanine + UDP-N-acetyl-alpha-D-muramoyl-L-alanyl-gamma-D-glutamyl-meso-2,6-diaminopimelate + ATP = UDP-N-acetyl-alpha-D-muramoyl-L-alanyl-gamma-D-glutamyl-meso-2,6-diaminopimeloyl-D-alanyl-D-alanine + ADP + phosphate + H(+) [RHEA:28374]
Member: phospho-N-acetylmuramoyl-pentapeptide-transferase (EC 2.7.8.13). Genes: mraY (EWM57_10635, A0A4Q5LBL3)
  UDP-N-acetyl-alpha-D-muramoyl-L-alanyl-gamma-D-glutamyl-meso-2,6-diaminopimeloyl-D-alanyl-D-alanine + di-trans,octa-cis-undecaprenyl phosphate = di-trans,octa-cis-undecaprenyl diphospho-N-acetyl-alpha-D-muramoyl-L-alanyl-D-glutamyl-meso-2,6-diaminopimeloyl-D-alanyl-D-alanine + UMP [RHEA:28386]
Member: undecaprenyldiphospho-muramoylpentapeptide beta-N-acetylglucosaminyltransferase (EC 2.4.1.227). Genes: murG (EWM57_10620, A0A4Q5LB68)
  di-trans,octa-cis-undecaprenyl diphospho-N-acetyl-alpha-D-muramoyl-L-alanyl-D-glutamyl-meso-2,6-diaminopimeloyl-D-alanyl-D-alanine + UDP-N-acetyl-alpha-D-glucosamine = di-trans,octa-cis-undecaprenyl diphospho-[N-acetyl-alpha-D-glucosaminyl-(1->4)]-N-acetyl-alpha-D-muramoyl-L-alanyl-D-glutamyl-meso-2,6-diaminopimeloyl-D-alanyl-D-alanine + UDP + H(+) [RHEA:31227]
Other members. Genes: EWM57_06710 (A0A4Q5LD35), EWM57_06950 (A0A4Q5LEW5), EWM57_03320 (A0A4Q5LH46), EWM57_20250 (A0A4V1ZA77)

Pathway: peptidoglycan biosynthesis (cell wall biogenesis) in Hymenobacter persicinus.
